UDP-alpha-D-glucuronate biosynthesis in Flavobacterium humi

Class: Nucleotide-sugar biosynthesis. Proteins placed by automatic annotation (unreviewed entries).

Sub-pathway: UDP-alpha-D-glucuronate from UDP-alpha-D-glucose
Step 1 of 1: UDP-glucose 6-dehydrogenase (EC 1.1.1.22). Genes: E4635_13255 (A0A4Z0L6E0)
  UDP-alpha-D-glucose + 2 NAD(+) + H2O = UDP-alpha-D-glucuronate + 2 NADH + 3 H(+) [RHEA:23596]
